One subsystem of KBase model GCF_000328665.1, a genome-scale metabolic model of Methanomethylovorans hollandica DSM 15978: 6 reactions and 4 genes.
The model file names no subsystems; reactions are grouped by the subsystem or pathway that their identifiers have in BiGG, VMH, KEGG or MetaCyc, so a group may be only a fragment of its pathway.

reaction | equation | compartment | EC | gene rule | PMID
ATP:4-amino-5-hydroxymethyl-2-methylpyrimidine 5-phosphotransferase | ATP + Toxopyrimidine <=> ADP + H+ + 4-Amino-5-phosphomethyl-2-methylpyrimidine | cytosol | 2.7.1.49 | thiD [METHO_RS03455] | -
ATP:4-amino-2-methyl-5-phosphomethylpyrimidine phosphotransferase | ATP + H+ + 4-Amino-5-phosphomethyl-2-methylpyrimidine <=> ADP + 4-Amino-2-methyl-5-diphosphomethylpyrimidine | cytosol | 2.7.4.7 | thiD [METHO_RS03455] | -
2-methyl-4-amino-5-hydroxymethylpyrimidine-diphosphate:4-methyl-5-(2-phosphoethyl)-thiazole 2-methyl-4-aminopyridine-5-methenyltransferase | 4-Methyl-5--2-phosphoethyl-thiazole + 4-Amino-2-methyl-5-diphosphomethylpyrimidine <=> PPi + Thiamine phosphate | cytosol | 2.5.1.3 | thiD [METHO_RS03455] or thiE [METHO_RS07570] | -
ATP:thiamin-phosphate phosphotransferase | ATP + H+ + Thiamine phosphate <=> ADP + TPP | cytosol | 2.7.4.16 | thiL [METHO_RS10130] | -
ATP:4-methyl-5-(2-hydroxyethyl)-thiazole 2-phosphotransferase | ATP + 4-Methyl-5--2-hydroxyethyl-thiazole <=> ADP + H+ + 4-Methyl-5--2-phosphoethyl-thiazole | cytosol | 2.7.1.50 | thiM [METHO_RS07565] | -
1-Deoxy-D-xylulose-5-phosphate pyruvate-lyase (carboxylating) | Pyruvate + H+ + Glyceraldehyde3-phosphate => CO2 + 1-deoxy-D-xylulose5-phosphate | cytosol | 2.2.1.7 | - | -

Genes: thiD, thiE, thiM, thiL

Subsystem: Thiamine metabolism